Glycine biosynthesis in Streptococcus hillyeri

Class: Amino-acid biosynthesis. Proteins placed by automatic annotation (unreviewed entries).

Sub-pathway: glycine from L-serine
Step 1 of 1: glycine hydroxymethyltransferase (EC 2.1.2.1). Genes: glyA (EAF07_02070, A0A3L9DTZ8)
  (6R)-5,10-methylene-5,6,7,8-tetrahydrofolate + glycine + H2O = (6S)-5,6,7,8-tetrahydrofolate + L-serine [RHEA:15481]
